Organism: Micromonospora humi. Proteins placed by automatic annotation (unreviewed entries).

Sub-pathway: selenocysteinyl-tRNA(Sec) from L-seryl-tRNA(Sec) (bacterial route)
Step 1 of 1: L-seryl-tRNA(Sec) selenium transferase (EC 2.9.1.1). Genes: selA (GA0070213_10217, A0A1C5GZQ1)
  L-seryl-tRNA(Sec) + selenophosphate + H(+) = L-selenocysteinyl-tRNA(Sec) + phosphate [RHEA:22728]

Pathway: selenocysteinyl-tRNA(Sec) biosynthesis (aminoacyl-trna biosynthesis) in Micromonospora humi.
